Organism: Rhizobium mesoamericanum STM3625. Proteins placed by automatic annotation (unreviewed entries).

Sub-pathway: CMP-3-deoxy-D-manno-octulosonate from 3-deoxy-D-manno-octulosonate and CTP
Step 1 of 1: 3-deoxy-manno-octulosonate cytidylyltransferase (EC 2.7.7.38). Genes: kdsB (BN77_0936, K0PW18)
  3-deoxy-alpha-D-manno-oct-2-ulosonate + CTP = CMP-3-deoxy-beta-D-manno-octulosonate + diphosphate [RHEA:23448]

Pathway: CMP-3-deoxy-D-manno-octulosonate biosynthesis (nucleotide-sugar biosynthesis) in Rhizobium mesoamericanum STM3625.
